Organism: Sediminivirga luteola. Proteins placed by automatic annotation (unreviewed entries).

Sub-pathway: FAD from FMN
Step 1 of 1: FAD synthase (EC 2.7.7.2); riboflavin kinase (EC 2.7.1.26). Genes: GCM10011333_31280 (A0A8J2U0U5)
  FMN + ATP + H(+) = FAD + diphosphate [RHEA:17237]
  riboflavin + ATP = FMN + ADP + H(+) [RHEA:14357]

Pathway: FAD biosynthesis (cofactor biosynthesis) in Sediminivirga luteola.
